Glutathione biosynthesis in Brenneria rubrifaciens

Class: Sulfur metabolism. Proteins placed by automatic annotation (unreviewed entries).

Sub-pathway: glutathione from L-cysteine and L-glutamate
Step 1 of 2: glutamate--cysteine ligase (EC 6.3.2.2). Genes: gshA (EH207_03970, A0A4V1F9J2)
  L-cysteine + L-glutamate + ATP = gamma-L-glutamyl-L-cysteine + ADP + phosphate + H(+) [RHEA:13285]
Step 2 of 2: glutathione synthase (EC 6.3.2.3). Genes: gshB (EH207_14710, A0A4P8QZC7)
  gamma-L-glutamyl-L-cysteine + glycine + ATP = glutathione + ADP + phosphate + H(+) [RHEA:13557]
